MapMan bin: Carbohydrate metabolism > starch metabolism > degradation > sugar translocation > glucose transporter (GlcT)
Species: Brachypodium distachyon
Database: MapMan bin assignment (PLAZA 5.0)
Identifier: 3.2.3.4.2
Parent bin: Carbohydrate metabolism > starch metabolism > degradation > sugar translocation

Genes assigned to this bin (1):
- LOC100834792 (plastidic glucose transporter 4)
